UDP-alpha-D-glucuronate biosynthesis in Methanocaldococcus lauensis

Class: Nucleotide-sugar biosynthesis. Proteins placed by automatic annotation (unreviewed entries).

Sub-pathway: UDP-alpha-D-glucuronate from UDP-alpha-D-glucose
Step 1 of 1: UDP-glucose 6-dehydrogenase (EC 1.1.1.22). Genes: MLAUSG7_1571 (A0A8D6SYZ0)
  UDP-alpha-D-glucose + 2 NAD(+) + H2O = UDP-alpha-D-glucuronate + 2 NADH + 3 H(+) [RHEA:23596]
